A KEGG organism pathway
Organism: Enterococcus gilvus (Prokaryotes > Bacteria > Bacilli > Enterococcus)
Derived from the reference map by orthology, which does not show that the pathway is active here.

[Reaction sequence 1]
1) Pyruvate + Thiamin diphosphate => 2-(alpha-Hydroxyethyl)thiamine diphosphate. Pyruvate + Thiamin diphosphate <=> 2-(alpha-Hydroxyethyl)thiamine diphosphate + CO2 (R00014, EC 1.2.4.1). Catalysed by pyruvate dehydrogenase E1 component subunit alpha: pdhA (EGCR1_05890); pyruvate dehydrogenase E1 component subunit beta: EGCR1_05885.
2) 2-(alpha-Hydroxyethyl)thiamine diphosphate + Enzyme N6-(lipoyl)lysine <=> [Dihydrolipoyllysine-residue acetyltransferase] S-acetyldihydrolipoyllysine + Thiamin diphosphate (R03270, EC 1.2.4.1). Catalysed by pyruvate dehydrogenase E1 component subunit alpha: pdhA; pyruvate dehydrogenase E1 component subunit beta: EGCR1_05885.
3) [Dihydrolipoyllysine-residue acetyltransferase] S-acetyldihydrolipoyllysine <=> Acetyl-CoA + Enzyme N6-(dihydrolipoyl)lysine. Acetyl-CoA + Enzyme N6-(dihydrolipoyl)lysine <=> CoA + [Dihydrolipoyllysine-residue acetyltransferase] S-acetyldihydrolipoyllysine (R02569, EC 2.3.1.12). Catalysed by pyruvate dehydrogenase E2 component (dihydrolipoyllysine-residue acetyltransferase): EGCR1_17685, EGCR1_12995, EGCR1_05880.
Alternative to steps 1-3: Pyruvate => Acetyl-CoA. Pyruvate + CoA + NAD+ <=> Acetyl-CoA + CO2 + NADH + H+ (R00209, EC 1.2.1.104). Catalysed by pyruvate dehydrogenase E1 component subunit alpha: pdhA; pyruvate dehydrogenase E1 component subunit beta: EGCR1_05885; dihydrolipoyl dehydrogenase: lpdA (EGCR1_17670), lpdA (EGCR1_05875), lpdA (EGCR1_13000); pyruvate dehydrogenase E2 component (dihydrolipoyllysine-residue acetyltransferase): EGCR1_17685, EGCR1_12995, EGCR1_05880. Alternatively: 2 Reduced ferredoxin + Acetyl-CoA + CO2 + 2 H+ <=> 2 Oxidized ferredoxin + Pyruvate + CoA (R01196, EC 1.2.7.1). Catalysed by pyruvate-ferredoxin/flavodoxin oxidoreductase: nifJ (EGCR1_05735), nifJ (EGCR1_06285). Alternatively: Pyruvate + CoA + Oxidized flavodoxin <=> Acetyl-CoA + CO2 + Reduced flavodoxin (R10866, EC 1.2.8.1). Catalysed by pyruvate-ferredoxin/flavodoxin oxidoreductase: nifJ.
4) Enzyme N6-(dihydrolipoyl)lysine <=> Enzyme N6-(lipoyl)lysine. Enzyme N6-(dihydrolipoyl)lysine + NAD+ <=> Enzyme N6-(lipoyl)lysine + NADH + H+ (R07618, EC 1.8.1.4). Catalysed by dihydrolipoyl dehydrogenase: lpdA.

[Reaction sequence 2]
1) Acetyl-CoA <=> Acetyl phosphate. Acetyl-CoA + Orthophosphate <=> CoA + Acetyl phosphate (R00230, EC 2.3.1.8). Catalysed by phosphate acetyltransferase: pta (EGCR1_02985); putative phosphotransacetylase: EGCR1_04795.
2) Acetyl phosphate <=> Acetate. ATP + Acetate <=> ADP + Acetyl phosphate (R00315, EC 2.7.2.1). Catalysed by acetate kinase: EGCR1_02480.

[Further reactions]
Pyruvate <=> Phosphoenolpyruvate. ATP + Pyruvate + Orthophosphate <=> AMP + Phosphoenolpyruvate + Diphosphate (R00206, EC 2.7.9.1). Catalysed by pyruvate, orthophosphate dikinase: EGCR1_16355.
Phosphoenolpyruvate => Pyruvate. ATP + Pyruvate <=> ADP + Phosphoenolpyruvate (R00200, EC 2.7.1.40). Catalysed by pyruvate kinase: pyk (EGCR1_06520).
Pyruvate => Acetyl phosphate. Pyruvate + Orthophosphate + Oxygen <=> Acetyl phosphate + Hydrogen peroxide + CO2 (R00207, EC 1.2.3.3). Catalysed by pyruvate oxidase: spxB (EGCR1_12560).
Acetyl phosphate => Acetate. Acetyl phosphate + H2O <=> Acetate + Orthophosphate (R00317, EC 3.6.1.7). Catalysed by acylphosphatase: EGCR1_02075.
Acetyl-CoA + Formate <=> Pyruvate. Acetyl-CoA + Formate <=> CoA + Pyruvate (R00212, EC 2.3.1.54). Catalysed by formate C-acetyltransferase: pflB (EGCR1_01055), pflB (EGCR1_04290).
Acetyl-CoA => Acetoacetyl-CoA. 2 Acetyl-CoA <=> CoA + Acetoacetyl-CoA (R00238, EC 2.3.1.9). Catalysed by acetyl-CoA C-acetyltransferase: EGCR1_13025.
(S)-Malate <=> Pyruvate. (S)-Malate + NAD+ <=> Pyruvate + CO2 + NADH + H+ (R00214, EC 1.1.1.38). Catalysed by malate dehydrogenase (oxaloacetate-decarboxylating): EGCR1_18305, EGCR1_10470.
Pyruvate => Oxaloacetate. ATP + Pyruvate + HCO3- <=> ADP + Orthophosphate + Oxaloacetate (R00344, EC 6.4.1.1). Catalysed by pyruvate carboxylase: EGCR1_05835.
Acetyl-CoA => Malonyl-CoA. ATP + Acetyl-CoA + HCO3- <=> ADP + Orthophosphate + Malonyl-CoA (R00742, EC 6.4.1.2). Catalysed by acetyl-CoA carboxylase, biotin carboxylase subunit: EGCR1_07825; acetyl-CoA carboxylase carboxyl transferase subunit alpha: EGCR1_07815; acetyl-CoA carboxylase carboxyl transferase subunit beta: EGCR1_07820; acetyl-CoA carboxylase biotin carboxyl carrier protein: accB (EGCR1_07835).
Acetyl-CoA => alpha-Isopropylmalate. alpha-Isopropylmalate + CoA <=> Acetyl-CoA + 3-Methyl-2-oxobutanoic acid + H2O (R01213, EC 2.3.3.13). Catalysed by 2-isopropylmalate synthase: EGCR1_09155.
Oxaloacetate <=> Phosphoenolpyruvate. ATP + Oxaloacetate <=> ADP + Phosphoenolpyruvate + CO2 (R00341, EC 4.1.1.49). Catalysed by phosphoenolpyruvate carboxykinase (ATP): EGCR1_05475.
Phosphoenolpyruvate => Pyruvate. Nucleoside triphosphate + Pyruvate <=> NDP + Phosphoenolpyruvate (R02320, EC 2.7.1.40). Catalysed by pyruvate kinase: pyk.
(S)-Malate <=> Fumarate. (S)-Malate <=> Fumarate + H2O (R01082, EC 4.2.1.2). Catalysed by fumarate hydratase, class II: fumC (EGCR1_10475).
(S)-Malate => (S)-Lactate. (S)-Malate <=> (S)-Lactate + CO2 (R11074, EC 4.1.1.101). Catalysed by malolactic enzyme: EGCR1_12540, EGCR1_14850.
(S)-Lactate <=> Pyruvate. (S)-Lactate + NAD+ <=> Pyruvate + NADH + H+ (R00703, EC 1.1.1.27). Catalysed by L-lactate dehydrogenase: EGCR1_02915, EGCR1_10985.
(S)-Lactate <=> (R)-Lactate (R01450, EC 5.1.2.1). Catalysed by lactate racemase: larA (EGCR1_11160), larA (EGCR1_12070).
Acetaldehyde <=> Acetyl-CoA. Acetaldehyde + CoA + NAD+ <=> Acetyl-CoA + NADH + H+ (R00228, EC 1.2.1.10). Catalysed by acetaldehyde dehydrogenase (acetylating): EGCR1_04790; acetaldehyde dehydrogenase / alcohol dehydrogenase: EGCR1_18025, EGCR1_13935, EGCR1_13950.
Acetaldehyde <=> Acetate. Acetaldehyde + NAD+ + H2O <=> Acetate + NADH + H+ (R00710, EC 1.2.1.3). Catalysed by aldehyde dehydrogenase (NAD+): EGCR1_18020.
Ethanol <=> Acetaldehyde. Ethanol + NAD+ <=> Acetaldehyde + NADH + H+ (R00754, EC 1.1.1.1). Catalysed by acetaldehyde dehydrogenase / alcohol dehydrogenase: EGCR1_18025, EGCR1_13935, EGCR1_13950.
(R)-S-Lactoylglutathione => (R)-Lactate. (R)-S-Lactoylglutathione + H2O <=> Glutathione + (R)-Lactate (R01736, EC 3.1.2.6). Catalysed by hydroxyacylglutathione hydrolase: EGCR1_05710.
Methylglyoxal <=> (S)-Lactaldehyde. (S)-Lactaldehyde + NADP+ <=> Methylglyoxal + NADPH + H+ (R02260, EC 1.1.1.283). Catalysed by methylglyoxal/glyoxal reductase: EGCR1_03515.
(R)-S-Lactoylglutathione <=> Methylglyoxal. (R)-S-Lactoylglutathione <=> Glutathione + Methylglyoxal (R02530, EC 4.4.1.5). Catalysed by lactoylglutathione lyase: EGCR1_03575, EGCR1_06125, EGCR1_06995, EGCR1_13055, EGCR1_01700.

This pathway is Pyruvate metabolism - Enterococcus gilvus.
KEGG pathway egv00620
Class: Metabolism > Carbohydrate metabolism

[Modules complete in this genome]
Phosphate acetyltransferase-acetate kinase pathway, acetyl-CoA => acetate (M00579)
Pyruvate oxidation, pyruvate => acetyl-CoA (M00307)
